# External stimuli response > salinity > SOS (Salt Overly Sensitive) signalling pathway > SOS3-SOS2 signalling

Organism: Elaeis guineensis
Source: MapMan bin assignment (PLAZA 5.0)

External stimuli response > salinity > SOS (Salt Overly Sensitive) signalling pathway > SOS3-SOS2 signalling > calcium-dependent SOS2 activator (SOS3) (2):
p5.00_sc00116_p0038 p5.00_sc00166_p0051

Identifier: 26.6.1.1
Parent bin: External stimuli response > salinity > SOS (Salt Overly Sensitive) signalling pathway
Child terms with annotated genes: External stimuli response > salinity > SOS (Salt Overly Sensitive) signalling pathway > SOS3-SOS2 signalling > calcium-dependent SOS2 activator (SOS3) (2)
